Peptide metabolism in Ruminococcus flavefaciens FD 1
Subsystem of AGORA2 Ruminococcus flavefaciens FD 1, a genome-scale metabolic model of Ruminococcus flavefaciens FD 1, version 2.01. It holds 18 reactions and 2 genes.

- L-alanyl-L-aspartate + H2O <=> L-alanine + L-aspartate in the cytosol. Hydrolysis of L-alanyl-L-aspartate (EC 3.4.11.23), encoded by ((g.2724.peg.234)) or ((g.2724.peg.573)). MetaNetX MNXR63966.
- L-alanyl-L-glutamine + H2O <=> L-alanine + L-glutamine in the cytosol. Hydrolysis of L-alanyl-L-glutamine (EC 3.4.11.23), encoded by ((g.2724.peg.234)) or ((g.2724.peg.573)). MetaNetX MNXR63967.
- L-alanyl-L-glutamate + H2O <=> L-alanine + L-glutamate in the cytosol. Hydrolysis of L-alanyl-L-glutamate (EC 3.4.11.23), encoded by ((g.2724.peg.234)) or ((g.2724.peg.573)). MetaNetX MNXR46338.
- L-alanylglycine + H2O <=> L-alanine + Glycine in the cytosol. Hydrolysis of L-alanylglycine (EC 3.4.11.23), encoded by ((g.2724.peg.234)) or ((g.2724.peg.573)). MetaNetX MNXR63968.
- L-alanyl-L-histidine + H2O <=> L-alanine + L-histidine in the cytosol. Hydrolysis of L-alanyl-L-histidine (EC 3.4.11.23), encoded by ((g.2724.peg.234)) or ((g.2724.peg.573)). MetaNetX MNXR63969.
- L-alanyl-L-leucine + H2O <=> L-alanine + L-leucine in the cytosol. Hydrolysis of L-alanyl-L-leucine (EC 3.4.11.23), encoded by ((g.2724.peg.234)) or ((g.2724.peg.573)). MetaNetX MNXR14387.
- L-alanyl-L-threonine + H2O <=> L-alanine + L-threonine in the cytosol. Hydrolysis of L-alanyl-L-threonine (EC 3.4.11.23), encoded by ((g.2724.peg.234)) or ((g.2724.peg.573)). MetaNetX MNXR80879.
- H2O + L-methionyl-L-alanine <=> L-alanine + L-methionine in the cytosol. Hydrolysis of L-methionyl-L-alanine (EC 3.4.11.23), encoded by ((g.2724.peg.234)) or ((g.2724.peg.573)). MetaNetX MNXR80876.
- Glycyl-L-methionine + H2O <=> Glycine + L-methionine in the cytosol. Hydrolysis of Glycyl-L-methionine (EC 3.4.11.23), encoded by ((g.2724.peg.234)) or ((g.2724.peg.573)). MetaNetX MNXR63965.
- Glycyl-L-asparagine + H2O <=> L-asparagine + Glycine in the cytosol. Hydrolysis of Glycyl-L-asparagine (EC 3.4.11.23), encoded by ((g.2724.peg.234)) or ((g.2724.peg.573)). MetaNetX MNXR63971.
- Glycyl-L-aspartate + H2O <=> L-aspartate + Glycine in the cytosol. Hydrolysis of Glycyl-L-aspartate (EC 3.4.11.23), encoded by ((g.2724.peg.234)) or ((g.2724.peg.573)). MetaNetX MNXR63975.
- Glycyl-L-glutamine + H2O <=> L-glutamine + Glycine in the cytosol. Hydrolysis of Glycyl-L-glutamine (EC 3.4.11.23), encoded by ((g.2724.peg.234)) or ((g.2724.peg.573)). MetaNetX MNXR63972.
- Glycyl-L-glutamate + H2O <=> L-glutamate + Glycine in the cytosol. Hydrolysis of Glycyl-L-glutamate (EC 3.4.11.23), encoded by ((g.2724.peg.234)) or ((g.2724.peg.573)). MetaNetX MNXR63973.
- Glycylleucine + H2O <=> Glycine + L-leucine in the cytosol. Hydrolysis of Glycylleucine (EC 3.4.11.2), encoded by ((g.2724.peg.234)) or ((g.2724.peg.573)). MetaNetX MNXR100349.
- Glycylphenylalanine + H2O <=> Glycine + L-phenylalanine in the cytosol. Hydrolysis of Glycylphenylalanine (EC 3.4.11.2), encoded by ((g.2724.peg.234)) or ((g.2724.peg.573)). MetaNetX MNXR100357.
- Glycylproline + H2O <=> Glycine + L-proline in the cytosol. Hydrolysis of Prolylglycine (EC 3.4.13.18), encoded by ((g.2724.peg.234)) or ((g.2724.peg.573)). MetaNetX MNXR100360.
- Glycyl-L-tyrosine + H2O <=> Glycine + L-tyrosine in the cytosol. Hydrolysis of Glycyl-L-tyrosine (EC 3.4.11.23), encoded by ((g.2724.peg.234)) or ((g.2724.peg.573)). MetaNetX MNXR29607.
- Gly-Cys + H2O => L-cysteine + Glycine in the cytosol. Gly-Cys aminopeptidase, encoded by ((g.2724.peg.234)) or ((g.2724.peg.573)). MetaNetX MNXR29604.

Genes: g.2724.peg.234, g.2724.peg.573